Organism: Actinobacillus succinogenes 130Z. Proteins placed by automatic annotation (unreviewed entries).

Member: phosphatidylglycerol--prolipoprotein diacylglyceryl transferase (EC 2.5.1.145). Genes: lgt (Asuc_0726, A6VMA1)
  L-cysteinyl-[prolipoprotein] + a 1,2-diacyl-sn-glycero-3-phospho-(1'-sn-glycerol) = an S-1,2-diacyl-sn-glyceryl-L-cysteinyl-[prolipoprotein] + sn-glycerol 1-phosphate + H(+) [RHEA:56712]

Pathway: lipoprotein biosynthesis (diacylglyceryl transfer) (protein modification) in Actinobacillus succinogenes 130Z.
